Tetrahydrofolate biosynthesis in Borborobacter arsenicus

Class: Cofactor biosynthesis. Proteins placed by automatic annotation (unreviewed entries).

Sub-pathway: 7,8-dihydrofolate from 2-amino-4-hydroxy-6-hydroxymethyl-7,8-dihydropteridine diphosphate and 4-aminobenzoate
Step 1 of 2: dihydropteroate synthase (EC 2.5.1.15). Genes: folP (EET67_10155, A0A432V721)
  (7,8-dihydropterin-6-yl)methyl diphosphate + 4-aminobenzoate = 7,8-dihydropteroate + diphosphate [RHEA:19949]
Step 2 of 2: tetrahydrofolate synthase (EC 6.3.2.17). Genes: EET67_07745 (A0A432V8V7)
  (6S)-5,6,7,8-tetrahydrofolyl-(gamma-L-Glu)(n) + L-glutamate + ATP = (6S)-5,6,7,8-tetrahydrofolyl-(gamma-L-Glu)(n+1) + ADP + phosphate + H(+) [RHEA:10580]

Sub-pathway: 5,6,7,8-tetrahydrofolate from 7,8-dihydrofolate
Step 1 of 1: dihydrofolate reductase (EC 1.5.1.3). Genes: EET67_02360 (A0A432VC42)
  (6S)-5,6,7,8-tetrahydrofolate + NADP(+) = 7,8-dihydrofolate + NADPH + H(+) [RHEA:15009]

Not placed at a step:
Other members. Genes: folK (EET67_10150, A0A432V733)
